L-tryptophan degradation via kynurenine pathway in Taibaiella lutea

Class: Amino-acid degradation. Proteins placed by automatic annotation (unreviewed entries).

Sub-pathway: L-kynurenine from L-tryptophan
Step 1 of 2: tryptophan 2,3-dioxygenase (EC 1.13.11.11). Genes: kynA (F0919_06905, A0A5M6CVY4)
  L-tryptophan + O2 = N-formyl-L-kynurenine [RHEA:24536]
